Urea cycle in Escherichia coli ERR2221318
Subsystem of AGORA2 Escherichia coli ERR2221318, a genome-scale metabolic model of Escherichia coli ERR2221318, version 2.01. It holds 7 reactions and 8 genes.

reaction | equation | compartment | EC | gene rule | PMID
N-acetylglutamate synthase | Acetyl-CoA + L-glutamate -> N-acetyl-L-glutamate(2-) + CoA + H+ | cytosol | 2.3.1.1 | ERR2221318.contigs.RAST.CDS.1088 | -
Acetylornithine deacetylase, reversible | N(2)-acetyl-L-ornithine + H2O <-> Acetate + Ornithine | cytosol | 3.5.1.14, 3.5.1.16 | ERR2221318.contigs.RAST.CDS.1373 | -
ornithine carbamoyltransferase | Carbamoyl phosphate + Ornithine <-> L-citrulline + H+ + phosphate | cytosol | 2.1.3.3 | ERR2221318.contigs.RAST.CDS.2187 or ERR2221318.contigs.RAST.CDS.2192 | -
Ornithine Decarboxylase | H+ + Ornithine -> CO2 + Putrescine | cytosol | 4.1.1.17 | ERR2221318.contigs.RAST.CDS.3961 or ERR2221318.contigs.RAST.CDS.1225 | -
Spermidine Synthase | S-Adenosylmethioninamine + Putrescine -> 5-Methylthioadenosine + H+ + Spermidine | cytosol | 2.5.1.16 | ERR2221318.contigs.RAST.CDS.2042 | -
N-acetyl-g-glutamyl-phosphate reductase | 2-acetamido-5-oxopentanoate + NADP+ + phosphate <-> N-acetyl-L-gamma-glutamyl phosphate(3-) + H+ + NADPH | cytosol | 1.2.1.38 | ERR2221318.contigs.RAST.CDS.1372 | -
L-Glutamate 5-Semialdehyde Dehydratase (Spontaneous) | L-Glutamate 5-semialdehyde -> 1-Pyrroline-5-carboxylate + H2O + H+ | cytosol | - | - | -